MapMan bin: Vesicle trafficking > post-Golgi trafficking > clathrin coated vesicle (CCV) machinery > AP-4 vacuole cargo adaptor complex > medium subunit mu (AP4M)
Species: Aegilops tauschii
Database: MapMan bin assignment (PLAZA 5.0)
Identifier: 22.3.1.5.3
Parent bin: Vesicle trafficking > post-Golgi trafficking > clathrin coated vesicle (CCV) machinery > AP-4 vacuole cargo adaptor complex

Genes assigned to this bin (1):
- AET2Gv20342500
